Vitamin B6 metabolism - Nitrosomonas sp. AL212
KEGG pathway nit00750
Organism: Nitrosomonas sp. AL212 (Prokaryotes > Bacteria > Betaproteobacteria > Nitrosomonas)
Derived from the reference map by orthology, which does not show that the pathway is active here.
Class: Metabolism > Metabolism of cofactors and vitamins

## Pyridoxal phosphate biosynthesis, erythrose-4P => pyridoxal-P (module M00124, partly present)
1) D-Erythrose 4-phosphate <=> 4-Phospho-D-erythronate. Reaction R01825. No gene is listed for this step.
2) 4-Phospho-D-erythronate <=> 2-Oxo-3-hydroxy-4-phosphobutanoate. Reaction R04210. No gene is listed for this step.
3) 2-Oxo-3-hydroxy-4-phosphobutanoate <=> O-Phospho-4-hydroxy-L-threonine. O-Phospho-4-hydroxy-L-threonine + 2-Oxoglutarate <=> 2-Oxo-3-hydroxy-4-phosphobutanoate + L-Glutamate (R05085, EC 2.6.1.52). Catalysed by phosphoserine aminotransferase: NAL212_1124.
4) O-Phospho-4-hydroxy-L-threonine => 2-Amino-3-oxo-4-phosphonooxybutyrate. O-Phospho-4-hydroxy-L-threonine + NAD+ <=> 2-Amino-3-oxo-4-phosphonooxybutyrate + NADH + H+ (R05681, EC 1.1.1.262). Catalysed by 4-hydroxythreonine-4-phosphate dehydrogenase: NAL212_0826.
5) 2-Amino-3-oxo-4-phosphonooxybutyrate => 3-Amino-2-oxopropyl phosphate. 2-Amino-3-oxo-4-phosphonooxybutyrate <=> 3-Amino-2-oxopropyl phosphate + CO2 (R07406, EC 1.1.1.262). Catalysed by 4-hydroxythreonine-4-phosphate dehydrogenase: NAL212_0826.
6) 3-Amino-2-oxopropyl phosphate => Pyridoxine phosphate. 3-Amino-2-oxopropyl phosphate + 1-Deoxy-D-xylulose 5-phosphate <=> Pyridoxine phosphate + Orthophosphate + 2 H2O (R05838, EC 2.6.99.2). Catalysed by pyridoxine 5-phosphate synthase: NAL212_1025.
7) Pyridoxine phosphate => Pyridoxal phosphate. Reaction R00278. No gene is listed for this step.

## Further reactions
* O-Phospho-4-hydroxy-L-threonine => 4-Hydroxy-L-threonine. O-Phospho-4-hydroxy-L-threonine + H2O <=> 4-Hydroxy-L-threonine + Orthophosphate (R05086, EC 4.2.3.1). Catalysed by threonine synthase: NAL212_1613.
